One subsystem of 2786956.3 (emmamglass/ProbioticsAndWomensHealth), a genome-scale metabolic model of Phocaeicola faecalis: 17 reactions and 11 genes.
The model file names no subsystems; reactions are grouped by the subsystem or pathway that their identifiers have in BiGG, VMH, KEGG or MetaCyc, so a group may be only a fragment of its pathway.
Gene identifiers with a prefix, such as bvu:BVU_2006, appear to be sequence matches in KEGG and can belong to other species.

1. Isopropylmalate Isomerase, EC 4.2.1.33
   3-Isopropylmalate <=> 2-Isopropylmaleate + H2O  (cytosol)
   Genes: bvu:BVU_2006 or bdo:EL88_03000

2. Isopropylmalate Isomerase, EC 4.2.1.33
   2-Isopropylmalate <=> H2O + 2-Isopropylmaleate  (cytosol)
   Genes: bvu:BVU_2006 or bdo:EL88_03000

3. (R)-2,3-Dihydroxy-3-methylbutanoate:NADP+ oxidoreductase, EC 1.1.1.86
   NADP + 2,3-Dihydroxy-isovalerate <=> NADPH + H+ + 2-Oxo-3-hydroxyisovalerate  (cytosol)
   Genes: bvu:BVU_2558

4. (S)-2-Acetolactate methylmutase, EC 1.1.1.86, 5.4.99.3
   (2S)-2-hydroxy-2-methyl-3-oxobutanoate <=> 2-Oxo-3-hydroxyisovalerate  (cytosol)
   Genes: bvu:BVU_2558

5. (R)-2,3-Dihydroxy-3-methylpentanoate:NADP+ oxidoreductase, EC 1.1.1.86
   2,3-Dihydroxy-3-methylvalerate + NADP <=> NADPH + H+ + (R)-3-Hydroxy-3-methyl-2-oxopentanoate  (cytosol)
   Genes: bvu:BVU_2558

6. (S)-2-Aceto-2-hydroxybutanoate:NADP+ oxidoreductase (isomerizing), EC 1.1.1.86, 5.4.99.3
   2-Aceto-2-hydroxybutanoate <=> (R)-3-Hydroxy-3-methyl-2-oxopentanoate  (cytosol)
   Genes: bvu:BVU_2558

7. (S)-2-acetolactate pyruvate-lyase (carboxylating), EC 2.2.1.6, 4.1.3.18
   2 Pyruvate + H+ => CO2 + (2S)-2-hydroxy-2-methyl-3-oxobutanoate  (cytosol)
   Genes: bdo:EL88_05720 or bdh:GV66_13635

8. (R)-2,3-Dihydroxy-3-methylbutanoate:NADP+ oxidoreductase (isomerizing), EC 1.1.1.86
   (2S)-2-hydroxy-2-methyl-3-oxobutanoate + NADPH + H+ <=> (2R)-2,3-dihydroxy-3-methylbutanoate + NADP  (cytosol)
   Genes: bvu:BVU_2558

9. (R)-2,3-Dihydroxy-3-methylbutanoate hydro-lyase, EC 4.2.1.9
   (2R)-2,3-dihydroxy-3-methylbutanoate => H2O + 3-Methyl-2-oxobutanoate  (cytosol)
   Genes: bvu:BVU_2554

10. 2-Isopropylmalate Synthase, EC 2.3.3.13, 4.1.3.12
   H2O + Acetyl-CoA + 3-Methyl-2-oxobutanoate => 2-Isopropylmalate + CoA + H+  (cytosol)
   Genes: acel:acsn021_37080 or bvu:BVU_2004 or rto:RTO_21930

11. (R)-citramalate synthase, EC 2.3.1.182
   H2O + Pyruvate + Acetyl-CoA => CoA + H+ + D-Citramalate  (cytosol)
   Genes: bvu:BVU_2007

12. (R)-2-Methylmalate Hydro-Lyase, EC 4.2.1.35
   D-Citramalate <=> H2O + Citraconate  (cytosol)
   Genes: bvu:BVU_2006 or bdo:EL88_03000

13. 2-methylmaleate hydratase
   Citraconate + H2O <=> D-erythro-3-Methylmalate  (cytosol)
   Genes: bvu:BVU_2006 or bdo:EL88_03000

14. (2R,3S)-3-methylmalate:NAD+ oxidoreductase, EC 1.1.1.85
   NAD + D-erythro-3-Methylmalate => NADH + CO2 + 2-Oxobutyrate  (cytosol)
   Genes: bvu:BVU_2008

15. Acetolactate Synthase, EC 2.2.1.6
   Pyruvate + H+ + 2-Oxobutyrate <=> CO2 + 2-Aceto-2-hydroxybutanoate  (cytosol)
   Genes: bdo:EL88_05720 or bdh:GV66_13635

16. (2R,3S)-3-isopropylmalate:NAD+ oxidoreductase, EC 1.1.1.85
   NAD + 3-Isopropylmalate <=> 2-isopropyl-3-oxosuccinate + NADH + H+  (cytosol)
   Genes: bvu:BVU_2008

17. Dihydroxy-Acid Dehydratase, EC 4.2.1.9
   2,3-Dihydroxy-3-methylvalerate => H2O + 3MOP  (cytosol)
   Genes: bvu:BVU_2554

Genes: acel:acsn021_37080, bvu:BVU_2004, rto:RTO_21930, bvu:BVU_2006, bdo:EL88_03000, bvu:BVU_2558, bdo:EL88_05720, bdh:GV66_13635, bvu:BVU_2007, bvu:BVU_2008, bvu:BVU_2554

Subsystem: Valine, leucine and isoleucine biosynthesis